Organism: Haematobacter massiliensis. Proteins placed by automatic annotation (unreviewed entries).

Sub-pathway: L-serine from 3-phospho-D-glycerate
Step 1 of 3: phosphoglycerate dehydrogenase (EC 1.1.1.95); 2-oxoglutarate reductase (EC 1.1.1.399). Genes: CN97_01260 (A0A086XZB4)
  (2R)-3-phosphoglycerate + NAD(+) = 3-phosphooxypyruvate + NADH + H(+) [RHEA:12641]
  (R)-2-hydroxyglutarate + NAD(+) = 2-oxoglutarate + NADH + H(+) [RHEA:49612]
Step 2 of 3: phosphoserine transaminase (EC 2.6.1.52). Genes: CN97_01265 (A0A086XZB5)
  O-phospho-L-serine + 2-oxoglutarate = 3-phosphooxypyruvate + L-glutamate [RHEA:14329]
Step 3 of 3: phosphoserine phosphatase (EC 3.1.3.3). Genes: CN97_05720 (A0A086YCB1)
  O-phospho-D-serine + H2O = D-serine + phosphate [RHEA:24873]
  O-phospho-L-serine + H2O = L-serine + phosphate [RHEA:21208]

Pathway: L-serine biosynthesis (amino-acid biosynthesis) in Haematobacter massiliensis.
